Organism: Gossypium hirsutum
Source: MapMan bin assignment (PLAZA 5.0)

Genes assigned to this bin (3):
- Gohir.D01G045600
- Gohir.D05G160000
- Gohir.A05G157100

MapMan bin: Cellular respiration > oxidative phosphorylation > ATP synthase complex > assembly > chaperone (ATP11)
Identifier: 2.4.6.3.2
Parent bin: Cellular respiration > oxidative phosphorylation > ATP synthase complex > assembly
